Purine metabolism - Cobetia amphilecti
KEGG pathway camh00230
Organism: Cobetia amphilecti (Prokaryotes > Bacteria > other Gammaproteobacteria > Cobetia)
Genes are placed on KEGG's reference pathway by orthology. The organism may not use every step.
Class: Metabolism > Nucleotide metabolism

[De novo purine biosynthesis, PRPP + glutamine => IMP (module M00048, complete in this genome)]
(1) 5-Phospho-alpha-D-ribose 1-diphosphate + L-Glutamine => 5-Phosphoribosylamine. 5-Phosphoribosylamine + Diphosphate + L-Glutamate <=> L-Glutamine + 5-Phospho-alpha-D-ribose 1-diphosphate + H2O (R01072, EC 2.4.2.14). Catalysed by amidophosphoribosyltransferase: purF (LCW13_05215).
(2) 5-Phosphoribosylamine => 5'-Phosphoribosylglycinamide. ATP + 5-Phosphoribosylamine + Glycine <=> ADP + Orthophosphate + 5'-Phosphoribosylglycinamide (R04144, EC 6.3.4.13). Catalysed by phosphoribosylamine---glycine ligase: purD (LCW13_01785).
(3) 5'-Phosphoribosylglycinamide => 5'-Phosphoribosyl-N-formylglycinamide. 10-Formyltetrahydrofolate + 5'-Phosphoribosylglycinamide <=> Tetrahydrofolate + 5'-Phosphoribosyl-N-formylglycinamide (R04325, EC 2.1.2.2). Catalysed by phosphoribosylglycinamide formyltransferase 1: purN (LCW13_11665).
(4) 5'-Phosphoribosyl-N-formylglycinamide => 2-(Formamido)-N1-(5'-phosphoribosyl)acetamidine. ATP + 5'-Phosphoribosyl-N-formylglycinamide + L-Glutamine + H2O <=> ADP + Orthophosphate + 2-(Formamido)-N1-(5'-phosphoribosyl)acetamidine + L-Glutamate (R04463, EC 6.3.5.3). Catalysed by phosphoribosylformylglycinamidine synthase: purL (LCW13_14880).
(5) 2-(Formamido)-N1-(5'-phosphoribosyl)acetamidine => Aminoimidazole ribotide. ATP + 2-(Formamido)-N1-(5'-phosphoribosyl)acetamidine <=> ADP + Orthophosphate + Aminoimidazole ribotide (R04208, EC 6.3.3.1). Catalysed by phosphoribosylformylglycinamidine cyclo-ligase: purM (LCW13_11660).
(6) Aminoimidazole ribotide => 5-Carboxyamino-1-(5-phospho-D-ribosyl)imidazole. ATP + Aminoimidazole ribotide + HCO3- <=> ADP + Orthophosphate + 5-Carboxyamino-1-(5-phospho-D-ribosyl)imidazole (R07404, EC 6.3.4.18). Catalysed by 5-(carboxyamino)imidazole ribonucleotide synthase: LCW13_01520.
(7) 5-Carboxyamino-1-(5-phospho-D-ribosyl)imidazole <=> 1-(5-Phospho-D-ribosyl)-5-amino-4-imidazolecarboxylate (R07405, EC 5.4.99.18). Catalysed by 5-(carboxyamino)imidazole ribonucleotide mutase: purE (LCW13_01525).
(8) 1-(5-Phospho-D-ribosyl)-5-amino-4-imidazolecarboxylate <=> 1-(5'-Phosphoribosyl)-5-amino-4-(N-succinocarboxamide)-imidazole. ATP + 1-(5-Phospho-D-ribosyl)-5-amino-4-imidazolecarboxylate + L-Aspartate <=> ADP + Orthophosphate + 1-(5'-Phosphoribosyl)-5-amino-4-(N-succinocarboxamide)-imidazole (R04591, EC 6.3.2.6). Catalysed by phosphoribosylaminoimidazole-succinocarboxamide synthase: LCW13_14780.
(9) 1-(5'-Phosphoribosyl)-5-amino-4-(N-succinocarboxamide)-imidazole <=> 1-(5'-Phosphoribosyl)-5-amino-4-imidazolecarboxamide. 1-(5'-Phosphoribosyl)-5-amino-4-(N-succinocarboxamide)-imidazole <=> Fumarate + 1-(5'-Phosphoribosyl)-5-amino-4-imidazolecarboxamide (R04559, EC 4.3.2.2). Catalysed by adenylosuccinate lyase: purB (LCW13_13655).
(10) 1-(5'-Phosphoribosyl)-5-amino-4-imidazolecarboxamide => 1-(5'-Phosphoribosyl)-5-formamido-4-imidazolecarboxamide. 10-Formyltetrahydrofolate + 1-(5'-Phosphoribosyl)-5-amino-4-imidazolecarboxamide <=> Tetrahydrofolate + 1-(5'-Phosphoribosyl)-5-formamido-4-imidazolecarboxamide (R04560, EC 2.1.2.3). Catalysed by phosphoribosylaminoimidazolecarboxamide formyltransferase / IMP cyclohydrolase: purH (LCW13_04140).
(11) 1-(5'-Phosphoribosyl)-5-formamido-4-imidazolecarboxamide <=> IMP. IMP + H2O <=> 1-(5'-Phosphoribosyl)-5-formamido-4-imidazolecarboxamide (R01127, EC 3.5.4.10). Catalysed by phosphoribosylaminoimidazolecarboxamide formyltransferase / IMP cyclohydrolase: purH.

[Adenine ribonucleotide degradation, AMP => Urate (module M00958, complete in this genome)]
(1) AMP => IMP. Reaction R00181. No gene is listed for this step.
(2) IMP => Inosine. IMP + H2O <=> Inosine + Orthophosphate (R01126, EC 3.1.3.5, 3.1.3.-). Catalysed by 5'/3'-nucleotidase: surE (LCW13_13085); 5'-nucleotidase / UDP-sugar diphosphatase: ushA (LCW13_08395); GMP/IMP 5'-nucleotidase: yrfG (LCW13_12850).
(3) From the substrate of step 1: AMP => Adenosine. AMP + H2O <=> Adenosine + Orthophosphate (R00183, EC 3.1.3.5). Catalysed by 5'/3'-nucleotidase: surE; 5'-nucleotidase / UDP-sugar diphosphatase: ushA.
(4) Adenosine => Inosine. Adenosine + H2O <=> Inosine + Ammonia (R01560, EC 3.5.4.4). Catalysed by purine-nucleoside/S-methyl-5'-thioadenosine phosphorylase / adenosine deaminase: pgeF (LCW13_16170).
(5) Inosine <=> Hypoxanthine. Inosine + Orthophosphate <=> Hypoxanthine + alpha-D-Ribose 1-phosphate (R01863, EC 2.4.2.1). Catalysed by purine-nucleoside/S-methyl-5'-thioadenosine phosphorylase / adenosine deaminase: pgeF; purine/pyrimidine-nucleoside phosphorylase: LCW13_12460.
(6) Hypoxanthine => Xanthine. Hypoxanthine + NAD+ + H2O <=> Xanthine + NADH + H+ (R01768, EC 1.17.1.4). Catalysed by xanthine dehydrogenase small subunit: LCW13_08430; xanthine dehydrogenase large subunit: xdhB (LCW13_08425).
(7) Xanthine => Urate. Xanthine + NAD+ + H2O <=> Urate + NADH + H+ (R02103, EC 1.17.1.4). Catalysed by xanthine dehydrogenase small subunit: LCW13_08430; xanthine dehydrogenase large subunit: xdhB.

[Guanine ribonucleotide biosynthesis, IMP => GDP,GTP (module M00050, complete in this genome)]
(1) IMP => Xanthosine 5'-phosphate. IMP + NAD+ + H2O <=> Xanthosine 5'-phosphate + NADH + H+ (R01130, EC 1.1.1.205). Catalysed by IMP dehydrogenase: guaB (LCW13_02065).
(2) Xanthosine 5'-phosphate => GMP. ATP + Xanthosine 5'-phosphate + Ammonia <=> AMP + Diphosphate + GMP (R01230, EC 6.3.5.2). Catalysed by GMP synthase (glutamine-hydrolysing): guaA (LCW13_02070). Alternatively: ATP + Xanthosine 5'-phosphate + L-Glutamine + H2O <=> AMP + Diphosphate + GMP + L-Glutamate (R01231, EC 6.3.5.2). Catalysed by GMP synthase (glutamine-hydrolysing): guaA.
(3) GMP <=> GDP. ATP + GMP <=> ADP + GDP (R00332, EC 2.7.4.8). Catalysed by guanylate kinase: gmk (LCW13_17030).
(4) GDP <=> GTP. ATP + GDP <=> ADP + GTP (R00330, EC 2.7.4.6). Catalysed by nucleoside-diphosphate kinase: ndk (LCW13_14475).

[Adenine ribonucleotide biosynthesis, IMP => ADP,ATP (module M00049, complete in this genome)]
(1) IMP => N6-(1,2-Dicarboxyethyl)-AMP. GTP + IMP + L-Aspartate <=> GDP + Orthophosphate + N6-(1,2-Dicarboxyethyl)-AMP (R01135, EC 6.3.4.4). Catalysed by adenylosuccinate synthase: LCW13_05480.
(2) N6-(1,2-Dicarboxyethyl)-AMP => AMP. N6-(1,2-Dicarboxyethyl)-AMP <=> Fumarate + AMP (R01083, EC 4.3.2.2). Catalysed by adenylosuccinate lyase: purB.
(3) AMP <=> ADP. ATP + AMP <=> 2 ADP (R00127, EC 2.7.4.3). Catalysed by adenylate kinase: adk (LCW13_14710).
(4) ADP <=> ATP. ATP + NDP <=> ADP + Nucleoside triphosphate (R00331, EC 2.7.4.6). Catalysed by nucleoside-diphosphate kinase: ndk.

[Deoxyribonucleotide biosynthesis, ADP/GDP/CDP/UDP => dATP/dGTP/dCTP/dUTP (module M00053, complete in this genome)]
(1) ADP => dADP. dADP + Thioredoxin disulfide + H2O <=> Thioredoxin + ADP (R02017, EC 1.17.4.1). Catalysed by ribonucleoside-diphosphate reductase alpha chain: LCW13_01865; ribonucleoside-diphosphate reductase beta chain: LCW13_01860.
(2) dADP <=> dATP. ATP + dADP <=> ADP + dATP (R01137, EC 2.7.4.6). Catalysed by nucleoside-diphosphate kinase: ndk.
(3) New starting compound: GDP => dGDP. dGDP + Thioredoxin disulfide + H2O <=> GDP + Thioredoxin (R02019, EC 1.17.4.1). Catalysed by ribonucleoside-diphosphate reductase alpha chain: LCW13_01865; ribonucleoside-diphosphate reductase beta chain: LCW13_01860.
(4) dGDP <=> dGTP. ATP + dGDP <=> ADP + dGTP (R01857, EC 2.7.4.6). Catalysed by nucleoside-diphosphate kinase: ndk.
(5) New starting compound: CDP => dCDP. dCDP + Thioredoxin disulfide + H2O <=> Thioredoxin + CDP (R02024, EC 1.17.4.1). Catalysed by ribonucleoside-diphosphate reductase alpha chain: LCW13_01865; ribonucleoside-diphosphate reductase beta chain: LCW13_01860.
(6) dCDP => dCTP. ATP + dCDP <=> ADP + dCTP (R02326, EC 2.7.4.6). Catalysed by nucleoside-diphosphate kinase: ndk.
(7) New starting compound: UDP => dUDP. dUDP + Thioredoxin disulfide + H2O <=> Thioredoxin + UDP (R02018, EC 1.17.4.1). Catalysed by ribonucleoside-diphosphate reductase alpha chain: LCW13_01865; ribonucleoside-diphosphate reductase beta chain: LCW13_01860.
(8) dUDP => dUTP. ATP + dUDP <=> ADP + dUTP (R02331, EC 2.7.4.6). Catalysed by nucleoside-diphosphate kinase: ndk.

[Guanine ribonucleotide degradation, GMP => Urate (module M00959, complete in this genome)]
(1) GMP => Guanosine. GMP + H2O <=> Guanosine + Orthophosphate (R01227, EC 3.1.3.5, 3.1.3.-). Catalysed by 5'/3'-nucleotidase: surE; 5'-nucleotidase / UDP-sugar diphosphatase: ushA; GMP/IMP 5'-nucleotidase: yrfG.
(2) Guanosine <=> Guanine. Guanosine + Orthophosphate <=> Guanine + alpha-D-Ribose 1-phosphate (R02147, EC 2.4.2.1). Catalysed by purine-nucleoside/S-methyl-5'-thioadenosine phosphorylase / adenosine deaminase: pgeF; purine/pyrimidine-nucleoside phosphorylase: LCW13_12460.
(3) Guanine => Xanthine. Guanine + H2O <=> Xanthine + Ammonia (R01676, EC 3.5.4.3). Catalysed by guanine deaminase: guaD (LCW13_08415).
(4) Xanthine => Urate. Reaction R02103 (LCW13_08430, xdhB), as in step 7 of module M00958.

[Purine degradation, xanthine => urea (module M00546, partly present)]
(1) Xanthine => Urate. Reaction R02103 (LCW13_08430, xdhB), as in step 7 of module M00958.
(2) Urate => 5-Hydroxyisourate. Reaction R02106 or R09514. No gene is listed for this step.
(3) 5-Hydroxyisourate => 5-Hydroxy-2-oxo-4-ureido-2,5-dihydro-1H-imidazole-5-carboxylate. 5-Hydroxyisourate + H2O <=> 5-Hydroxy-2-oxo-4-ureido-2,5-dihydro-1H-imidazole-5-carboxylate (R06601, EC 3.5.2.17). Catalysed by 5-hydroxyisourate hydrolase: uraH (LCW13_08295).
(4) 5-Hydroxy-2-oxo-4-ureido-2,5-dihydro-1H-imidazole-5-carboxylate => (S)-Allantoin. 5-Hydroxy-2-oxo-4-ureido-2,5-dihydro-1H-imidazole-5-carboxylate <=> (S)-Allantoin + CO2 (R06604, EC 4.1.1.97). Catalysed by 2-oxo-4-hydroxy-4-carboxy-5-ureidoimidazoline decarboxylase: uraD (LCW13_08290).
(5) (S)-Allantoin <=> Allantoate. (S)-Allantoin + H2O <=> Allantoate (R02425, EC 3.5.2.5). Catalysed by allantoinase: puuE (LCW13_08480).
(6) Allantoate <=> Urea. Reaction R02422. No gene is listed for this step.

[Further reactions]
- D-Ribose 5-phosphate => 5-Phospho-alpha-D-ribose 1-diphosphate. ATP + D-Ribose 5-phosphate <=> AMP + 5-Phospho-alpha-D-ribose 1-diphosphate (R01049, EC 2.7.6.1). Catalysed by ribose-phosphate pyrophosphokinase: LCW13_03335.
- 1-(5'-Phosphoribosyl)-5-amino-4-imidazolecarboxamide <=> 5-Amino-4-imidazolecarboxyamide. 1-(5'-Phosphoribosyl)-5-amino-4-imidazolecarboxamide + Diphosphate <=> 5-Amino-4-imidazolecarboxyamide + 5-Phospho-alpha-D-ribose 1-diphosphate (R04378, EC 2.4.2.7). Catalysed by adenine phosphoribosyltransferase: LCW13_11975.
- AMP => Adenine. AMP + H2O <=> Adenine + D-Ribose 5-phosphate (R00182, EC 3.2.2.4). Catalysed by pyrimidine/purine-5'-nucleotide nucleosidase: ppnN (LCW13_11610).
- Adenine => Hypoxanthine. Adenine + H2O <=> Hypoxanthine + Ammonia (R01244, EC 3.5.4.2). Catalysed by adenine deaminase: LCW13_05765.
- Hypoxanthine => IMP. IMP + Diphosphate <=> Hypoxanthine + 5-Phospho-alpha-D-ribose 1-diphosphate (R01132, EC 2.4.2.8). Catalysed by hypoxanthine phosphoribosyltransferase: LCW13_04385.
- dAMP <=> dADP. ATP + dAMP <=> ADP + dADP (R01547, EC 2.7.4.3). Catalysed by adenylate kinase: adk.
- dAMP <=> Deoxyadenosine. dAMP + H2O <=> Deoxyadenosine + Orthophosphate (R02088, EC 3.1.3.5). Catalysed by 5'/3'-nucleotidase: surE; 5'-nucleotidase / UDP-sugar diphosphatase: ushA.
- AMP <=> Adenine. AMP + Diphosphate <=> Adenine + 5-Phospho-alpha-D-ribose 1-diphosphate (R00190, EC 2.4.2.7). Catalysed by adenine phosphoribosyltransferase: LCW13_11975.
- Adenosine <=> Adenine. Adenosine + Orthophosphate <=> Adenine + alpha-D-Ribose 1-phosphate (R01561, EC 2.4.2.1). Catalysed by purine-nucleoside/S-methyl-5'-thioadenosine phosphorylase / adenosine deaminase: pgeF; purine/pyrimidine-nucleoside phosphorylase: LCW13_12460.
- Xanthine => Xanthosine 5'-phosphate. Xanthosine 5'-phosphate + Diphosphate <=> Xanthine + 5-Phospho-alpha-D-ribose 1-diphosphate (R02142, EC 2.4.2.22, 2.4.2.8). Catalysed by hypoxanthine phosphoribosyltransferase: LCW13_04385; xanthine phosphoribosyltransferase: gpt (LCW13_11970).
- Xanthosine 5'-phosphate => Xanthosine. Xanthosine 5'-phosphate + H2O <=> Xanthosine + Orthophosphate (R02719, EC 3.1.3.5). Catalysed by 5'/3'-nucleotidase: surE; 5'-nucleotidase / UDP-sugar diphosphatase: ushA.
- Xanthosine <=> Xanthine. Xanthosine + Orthophosphate <=> Xanthine + alpha-D-Ribose 1-phosphate (R02297, EC 2.4.2.1). Catalysed by purine/pyrimidine-nucleoside phosphorylase: LCW13_12460.
- (S)-Allantoin <=> (R)(-)-Allantoin (R03925, EC 5.1.99.3). Catalysed by allantoin racemase: LCW13_16820.
- Allantoate => (S)-Ureidoglycine. Allantoate + H2O <=> (S)-Ureidoglycine + Ammonia + CO2 (R02423, EC 3.5.3.9). Catalysed by allantoate deiminase: LCW13_08285.
- Oxamate => Oxalate + Ammonia. Oxamate + H2O <=> Oxalate + Ammonia (R11617, EC 3.5.1.126). Catalysed by oxamate amidohydrolase: LCW13_08360.
- (S)-Ureidoglycine => Glycine + Oxalureate. (S)-Ureidoglycine + Glyoxylate <=> Glycine + Oxalureate (R10908, EC 2.6.1.112). Catalysed by (S)-ureidoglycine---glyoxylate transaminase: LCW13_08280.
- P1,P4-Bis(5'-adenosyl)tetraphosphate => ADP. P1,P4-Bis(5'-adenosyl)tetraphosphate + H2O <=> 2 ADP (R00125, EC 3.6.1.41). Catalysed by bis(5'-nucleosyl)-tetraphosphatase (symmetrical): LCW13_15035.
- ATP => AMP. ATP + H2O <=> AMP + Diphosphate (R00087, EC 3.6.1.9). Catalysed by nucleoside triphosphate diphosphatase: mazG (LCW13_04790).
- 3',5'-Cyclic AMP => AMP. 3',5'-Cyclic AMP + H2O <=> AMP (R00191, EC 3.1.4.53). Catalysed by 3',5'-cyclic-AMP phosphodiesterase: LCW13_05315, LCW13_07445.
- Guanine => GMP. GMP + Diphosphate <=> Guanine + 5-Phospho-alpha-D-ribose 1-diphosphate (R01229, EC 2.4.2.22, 2.4.2.8). Catalysed by hypoxanthine phosphoribosyltransferase: LCW13_04385; xanthine phosphoribosyltransferase: gpt.
- dGTP => dGMP. dGTP + H2O <=> dGMP + Diphosphate (R01855, EC 3.6.1.-). Catalysed by XTP/dITP diphosphohydrolase: rdgB (LCW13_17360).
- dGMP <=> Deoxyguanosine. dGMP + H2O <=> Deoxyguanosine + Orthophosphate (R01968, EC 3.1.3.5). Catalysed by 5'/3'-nucleotidase: surE; 5'-nucleotidase / UDP-sugar diphosphatase: ushA.
- dGMP <=> dGDP. ATP + dGMP <=> ADP + dGDP (R02090, EC 2.7.4.8). Catalysed by guanylate kinase: gmk.
- N6-Succino-2-amino-2'-deoxyadenylate => dZMP. N6-Succino-2-amino-2'-deoxyadenylate <=> dZMP + Fumarate (R12851, EC 4.3.2.2). Catalysed by adenylosuccinate lyase: purB.
- dZMP => dZDP. dZMP + ATP <=> dZDP + ADP (R12852, EC 2.7.4.8). Catalysed by guanylate kinase: gmk.
- dZDP => dZTP. dZDP + ATP <=> dZTP + ADP (R12853, EC 2.7.4.6). Catalysed by nucleoside-diphosphate kinase: ndk.
- dGTP => Deoxyguanosine. dGTP + H2O <=> Deoxyguanosine + Triphosphate (R01856, EC 3.1.5.1). Catalysed by dGTPase: LCW13_16885.
- GTP => GMP. GTP + H2O <=> GMP + Diphosphate (R00426, EC 3.6.1.9). Catalysed by nucleoside triphosphate diphosphatase: mazG.
- GTP => Guanosine 3'-diphosphate 5'-triphosphate. ATP + GTP <=> AMP + Guanosine 3'-diphosphate 5'-triphosphate (R00429, EC 2.7.6.5). Catalysed by GTP pyrophosphokinase: relA (LCW13_04785); GTP diphosphokinase / guanosine-3',5'-bis(diphosphate) 3'-diphosphatase: LCW13_17040.
- Guanosine 3'-diphosphate 5'-triphosphate <=> Guanosine 3',5'-bis(diphosphate). Guanosine 3'-diphosphate 5'-triphosphate + H2O <=> Guanosine 3',5'-bis(diphosphate) + Orthophosphate (R03409, EC 3.6.1.11, 3.6.1.40). Catalysed by exopolyphosphatase / guanosine-5'-triphosphate,3'-diphosphate pyrophosphatase: ppx (LCW13_15500).
- Guanosine 3',5'-bis(diphosphate) <=> GDP. Guanosine 3',5'-bis(diphosphate) + H2O <=> GDP + Diphosphate (R00336, EC 3.1.7.2). Catalysed by GTP diphosphokinase / guanosine-3',5'-bis(diphosphate) 3'-diphosphatase: LCW13_17040.
- IDP <=> ITP. ATP + IDP <=> ADP + ITP (R00722, EC 2.7.4.6). Catalysed by nucleoside-diphosphate kinase: ndk.
- ITP => IMP. ITP + H2O <=> IMP + Diphosphate (R00720, EC 3.6.1.66). Catalysed by XTP/dITP diphosphohydrolase: rdgB; nucleoside triphosphate diphosphatase: mazG.
- ADP-ribose => D-Ribose 5-phosphate. ADP-ribose + H2O <=> AMP + D-Ribose 5-phosphate (R01054, EC 3.6.1.13, 3.6.1.-). Catalysed by ADP-ribose diphosphatase: LCW13_05305; ADP compounds hydrolase: nudE (LCW13_12855).
- alpha-D-Ribose 1-phosphate <=> D-Ribose 5-phosphate (R01057, EC 5.4.2.2). Catalysed by phosphomannomutase / phosphoglucomutase: LCW13_15730.
- XTP => Xanthosine 5'-phosphate. XTP + H2O <=> Xanthosine 5'-phosphate + Diphosphate (R02720, EC 3.6.1.66). Catalysed by XTP/dITP diphosphohydrolase: rdgB.
- dIDP <=> dITP. ATP + dIDP <=> ADP + dITP (R03530, EC 2.7.4.6). Catalysed by nucleoside-diphosphate kinase: ndk.
- dITP => 2'-Deoxyinosine 5'-phosphate. dITP + H2O <=> 2'-Deoxyinosine 5'-phosphate + Diphosphate (R03531, EC 3.6.1.66). Catalysed by XTP/dITP diphosphohydrolase: rdgB.
- 2',3'-Cyclic AMP => 3'-AMP. 2',3'-Cyclic AMP + H2O <=> 3'-AMP (R03537, EC 3.1.4.16). Catalysed by 2',3'-cyclic-nucleotide 2'-phosphodiesterase / 3'-nucleotidase: LCW13_07880.
- 3'-AMP => Adenosine. 3'-AMP + H2O <=> Adenosine + Orthophosphate (R01562, EC 3.1.3.6). Catalysed by 2',3'-cyclic-nucleotide 2'-phosphodiesterase / 3'-nucleotidase: LCW13_07880; 5'/3'-nucleotidase: surE.
- 2',3'-Cyclic GMP => Guanosine 3'-phosphate. 2',3'-Cyclic GMP + H2O <=> Guanosine 3'-phosphate (R05135, EC 3.1.4.16). Catalysed by 2',3'-cyclic-nucleotide 2'-phosphodiesterase / 3'-nucleotidase: LCW13_07880.
- Guanosine 3'-phosphate => Guanosine. Guanosine 3'-phosphate + H2O <=> Guanosine + Orthophosphate (R02148, EC 3.1.3.6). Catalysed by 2',3'-cyclic-nucleotide 2'-phosphodiesterase / 3'-nucleotidase: LCW13_07880; 5'/3'-nucleotidase: surE.
- Sulfate => Adenylyl sulfate. ATP + Sulfate <=> Diphosphate + Adenylyl sulfate (R00529, EC 2.7.7.4). Catalysed by bifunctional enzyme CysN/CysC: cysN (LCW13_10720); sulfate adenylyltransferase subunit 1: cysN (LCW13_05325); sulfate adenylyltransferase subunit 2: cysD (LCW13_05320), cysD (LCW13_10725).
- Adenylyl sulfate => 3'-Phosphoadenylyl sulfate. ATP + Adenylyl sulfate <=> ADP + 3'-Phosphoadenylyl sulfate (R00509, EC 2.7.1.25). Catalysed by bifunctional enzyme CysN/CysC: cysN.

[Modules complete in this genome]
- De novo purine biosynthesis, PRPP + glutamine => IMP (M00048)
- Adenine ribonucleotide biosynthesis, IMP => ADP,ATP (M00049)
- Guanine ribonucleotide biosynthesis, IMP => GDP,GTP (M00050)
- Deoxyribonucleotide biosynthesis, ADP/GDP/CDP/UDP => dATP/dGTP/dCTP/dUTP (M00053)
- PRPP biosynthesis, ribose-5P => PRPP (M00005)
- Guanine ribonucleotide degradation, GMP => Urate (M00959)
- Adenine ribonucleotide degradation, AMP => Urate (M00958)
